Gut microbiome atlas model msp_0459: Valine, leucine and isoleucine biosynthesis
Organism: unclassified Roseburia (metagenomic species pangenome msp_0459)
12 reactions.
The model file names no subsystems; reactions are grouped by the subsystem or pathway that their identifiers have in BiGG, VMH, KEGG or MetaCyc, so a group may be only a fragment of its pathway.

1. rxn00735, EC 1.1.1.85
   NADH + CO2 + 2-Oxobutyrate <-> NAD + D-erythro-3-Methylmalate  (cytosol)

2. rxn02751
   H2O + Citraconate <-> D-erythro-3-Methylmalate  (cytosol)

3. 3-Carboxy-3-hydroxy-4-methylpentanoate 3-methyl-2-oxobutanoate-lyase, EC 2.3.3.13, 4.1.3.12
   H2O + Acetyl-CoA + 3-Methyl-2-oxobutanoate -> CoA + H+ + 2-Isopropylmalate  (cytosol)

4. 2-Isopropylmalate hydro-lyase, EC 4.2.1.33
   2-Isopropylmalate <-> H2O + 2-Isopropylmaleate  (cytosol)

5. 3-Isopropylmalate hydro-lyase, EC 4.2.1.33
   3-Isopropylmalate <-> H2O + 2-Isopropylmaleate  (cytosol)

6. (R)-2-Methylmalate hydro-lyase, EC 4.2.1.35
   D-Citramalate <-> H2O + Citraconate  (cytosol)

7. 3-Isopropylmalate:NAD+ oxidoreductase, EC 1.1.1.85
   NAD + 3-Isopropylmalate <-> NADH + H+ + 2-isopropyl-3-oxosuccinate  (cytosol)

8. (R)-2,3-Dihydroxy-3-methylbutanoate:NADP+ oxidoreductase, EC 1.1.1.86
   NADPH + H+ + 2-Oxo-3-hydroxyisovalerate -> NADP + 2,3-Dihydroxy-isovalerate  (cytosol)

9. 2-aceto-2-hydroxybutanoate synthase, EC 4.1.3.18
   Pyruvate + H+ + 2-Oxobutyrate -> CO2 + 2-Aceto-2-hydroxybutanoate  (cytosol)

10. (S)-2-Aceto-2-hydroxybutanoate:NADP+ oxidoreductase (isomerizing), EC 1.1.1.86, 5.4.99.3
   2-Aceto-2-hydroxybutanoate <-> (R)-3-Hydroxy-3-methyl-2-oxopentanoate  (cytosol)

11. (R)-2,3-Dihydroxy-3-methylpentanoate:NADP+ oxidoreductase, EC 1.1.1.86
   NADPH + H+ + (R)-3-Hydroxy-3-methyl-2-oxopentanoate -> NADP + 2,3-Dihydroxy-3-methylvalerate  (cytosol)

12. (R)-2,3-Dihydroxy-3-methylpentanoate hydro-lyase, EC 4.2.1.9
   2,3-Dihydroxy-3-methylvalerate -> H2O + 3MOP  (cytosol)